A KEGG organism pathway
Organism: Pseudomonas viridiflava (Prokaryotes > Bacteria > other Gammaproteobacteria > Pseudomonas)
The steps and any description are KEGG's general ones. This genome's genes are matched to them by orthology.
Only part of this genome's gene assignments is listed here.

## Interactions and regulation (reference wiring, genes placed by orthology)
  CFBP1590_0604 [cheA]/CFBP1590__1851 [cheA] activates cheB1/cheB2/CFBP1590__2576 [cheB] and CFBP1590__3400 [cheV] by phosphorylation.
  cheB1/cheB2/CFBP1590__2576 [cheB] activates and inhibits mcpS group (mcpS, CFBP1590_0603 [mcp], CFBP1590_0607 [mcp], CFBP1590__2271 [mcp], CFBP1590__2280 [mcp], CFBP1590__3187 [mcp], CFBP1590__4448 [mcp], CFBP1590__5058 [mcp]) by demethylation.
  mcpS group activates CFBP1590_0604 [cheA]/CFBP1590__1851 [cheA].
  cheD activates mcpS group.
  cheR/cheR2/cheR3 activates and inhibits mcpS group by methylation.
  The complex of fliN + fliM + fliG acts indirectly on motA/CFBP1590__1853 [motA].
  D-Ribose activates CFBP1590__2732 [rbsB].
  Dipeptide activates dppA.

## Genes
  cheR (CFBP1590_0601): Chemotaxis protein methyltransferase [K00575; EC 2.1.1.80]
  cheR2 (CFBP1590__1802): Chemotaxis protein methyltransferase Cher2 [K00575; EC 2.1.1.80]
  cheR3 (CFBP1590__2575): Putative methyltransferase Cher3 [K00575; EC 2.1.1.80]
  fliG (CFBP1590__1829): flagellar motor switch protein FliG [K02410]
  fliM (CFBP1590__1838): flagellar motor switch protein FliM [K02416]
  fliN (CFBP1590__1839): flagellar motor switch protein FliN [K02417]
  CFBP1590__1853: flagellar motor protein [K02556]
  motA (CFBP1590__4775): Motility protein A [K02556]
  CFBP1590_0603: methyl-accepting chemotaxis protein [K03406]
  CFBP1590_0607: chemotaxis sensory transducer protein [K03406]
  CFBP1590__2271: hypothetical protein [K03406]
  CFBP1590__2280: methyl-accepting chemotaxis protein [K03406]
  CFBP1590__3187: methyl-accepting chemotaxis protein [K03406]
  CFBP1590__4448: methyl-accepting chemotaxis protein [K03406]
  mcpS (CFBP1590__4948): Methyl-accepting chemotaxis protein McpS [K03406]
  mcpS (CFBP1590__4949): Methyl-accepting chemotaxis protein McpS [K03406]
  CFBP1590__5058: hypothetical protein [K03406]
  CFBP1590_0604: chemotaxis sensor histidine kinase CheA [K03407; EC 2.7.13.3]
  CFBP1590__1851: chemotaxis sensor histidine kinase CheA [K03407; EC 2.7.13.3]
  cheD (CFBP1590_0600): Probable chemoreceptor glutamine deamidase CheD [K03411; EC 3.5.1.44]
  cheB1 (CFBP1590_0599): Chemotaxis response regulator protein-glutamate methylesterase 1 [K03412; EC 3.1.1.61, 3.5.1.44]
  cheB2 (CFBP1590__1852): Chemotaxis response regulator protein-glutamate methylesterase 2 [K03412; EC 3.1.1.61, 3.5.1.44]
  CFBP1590__2576: protein-glutamate methylesterase CheB [K03412; EC 3.1.1.61, 3.5.1.44]
  cheZ (CFBP1590__1850): chemotaxis protein CheZ [K03414]
  CFBP1590__3400: chemotaxis protein CheV [K03415]
  CFBP1590__2732: ribose ABC transporter periplasmic ribose-binding protein [K10439]
  dppA (CFBP1590__4638): Periplasmic dipeptide transport protein [K12368]
  dppA (CFBP1590__4639): Periplasmic dipeptide transport protein [K12368]

The pathway described above: Bacterial chemotaxis - Pseudomonas viridiflava
KEGG pathway pvd02030
Class: Cellular Processes > Cell motility
